AMP biosynthesis via salvage pathway in Paraburkholderia lacunae

Class: Purine metabolism. Proteins placed by automatic annotation (unreviewed entries).

Sub-pathway: AMP from ADP
Step 1 of 1: adenylate kinase (EC 2.7.4.3). Genes: adk (DLM46_01170, A0A370NG01)
  AMP + ATP = 2 ADP [RHEA:12973]

Sub-pathway: AMP from adenine
Step 1 of 1: adenine phosphoribosyltransferase (EC 2.4.2.7). Genes: apt (DLM46_04580, A0A370NF88)
  AMP + diphosphate = 5-phospho-alpha-D-ribose 1-diphosphate + adenine [RHEA:16609]
